Riboflavin metabolism in unclassified Oscillibacter (metagenomic species pangenome msp_0640)
Subsystem of Gut microbiome atlas model msp_0640, a genome-scale metabolic model of unclassified Oscillibacter (metagenomic species pangenome msp_0640). It holds 10 reactions.
The model file names no subsystems; reactions are grouped by the subsystem or pathway that their identifiers have in BiGG, VMH, KEGG or MetaCyc, so a group may be only a fragment of its pathway.

reaction | equation | compartment | EC | gene rule | PMID
rxn00300: GTP 7,8-8,9-dihydrolase (pyrophosphate-forming) | 3 H2O + GTP => PPi + Formate + H+ + 2,5-Diamino-6-(5'-phosphoribosylamino)-4-pyrimidineone | cytosol | 3.5.4.25 | - | -
rxn02475: 2,5-Diamino-6-hydroxy-4-(5-phosphoribosylamino)-pyrimidine | H2O + H+ + 2,5-Diamino-6-(5'-phosphoribosylamino)-4-pyrimidineone => NH3 + 5-Amino-6--5-phosphoribosylaminouracil | cytosol | 3.5.4.26 | - | -
rxn02474: 5-amino-6-(5-phosphoribitylamino)uracil:NADP+ 1'-oxidoreductase | NADPH + H+ + 5-Amino-6--5-phosphoribosylaminouracil => NADP + 5-Amino-6--5-phosphoribitylaminouracil | cytosol | 1.1.1.193 | - | -
rxn05039: pyrimidine phosphatase | H2O + 5-Amino-6--5-phosphoribitylaminouracil => Phosphate + H+ + 4--1-D-Ribitylamino-5-aminouracil | cytosol | 3.1.3.- | - | -
rxn03080: 6,7-Dimethyl-8-(1-D-ribityl)lumazine:6,7-dimethyl-8-(1-D-ribityl) | 4--1-D-Ribitylamino-5-aminouracil + 3-4-dihydroxy-2-butanone4-phosphate <=> 2 H2O + Phosphate + H+ + 6-7-Dimethyl-8--1-D-ribityllumazine | cytosol | 2.5.1.9 | - | -
rxn00048: 6,7-Dimethyl-8-(1-D-ribityl)lumazine:6,7-dimethyl-8-(1-D-ribityl) | 2 6-7-Dimethyl-8--1-D-ribityllumazine => Riboflavin + 4--1-D-Ribitylamino-5-aminouracil | cytosol | 2.5.1.9 | - | -
rxn00392: ATP:riboflavin 5'-phosphotransferase | ATP + Riboflavin => ADP + FMN | cytosol | 2.7.1.26 | - | -
rxn00122: ATP:FMN adenylyltransferase | ATP + FMN => PPi + FAD | cytosol | 2.7.7.2 | - | -
rxn00391: Riboflavin-5-phosphate phosphohydrolase (acid optimum) | H2O + FMN => Phosphate + H+ + Riboflavin | cytosol | 3.1.3.2 | - | -
rxn05040: 3,4-Dihydroxy-2-butanone 4-phosphate synthase | D-Ribulose5-phosphate => Formate + H+ + 3-4-dihydroxy-2-butanone4-phosphate | cytosol | 4.1.99.12 | - | -